# mTOR signaling pathway

Organism: Chlorocebus sabaeus
Source: Rat Genome Database Pathway Ontology annotations
Evidence codes: ISO sequence orthology

The mTOR signaling pathway regulates cellular processes such as translation, ribosome biogenesis, cell growth and autophagy and is regulated by or responds to growth factors, energy metabolites and/or levels of nutrients.

Genes annotated directly (43):
- LAMTOR3 (late endosomal/lysosomal adaptor, MAPK and MTOR activator 3): ISO PMID:24698685
- MIOS (meiosis regulator for oocyte development): ISO PMID:24698685
- RRAGD (Ras related GTP binding D): ISO from PID; ISO PMID:19339977
- TELO2 (telomere maintenance 2): ISO PMID:22500797
- MTOR (mechanistic target of rapamycin kinase): ISO from PID; ISO PMID:16885148; ISO PMID:17110594
- RPTOR (regulatory associated protein of MTOR complex 1): ISO from PID; ISO PMID:16885148; ISO PMID:17110594
- DEPDC5 (DEP domain containing 5, GATOR1 subcomplex subunit): ISO PMID:24698685
- FNIP1 (folliculin interacting protein 1): ISO PMID:27076075
- TBC1D7 (TBC1 domain family member 7): ISO PMID:26159692
- RHEB (Ras homolog, mTORC1 binding): ISO from PID; ISO PMID:16354680; ISO PMID:16885148
- SLC7A5 (solute carrier family 7 member 5): ISO PMID:25049270
- RRAGA (Ras related GTP binding A): ISO from PID; ISO PMID:19339977
- CASTOR2 (cytosolic arginine sensor for mTORC1 subunit 2): ISO PMID:27015302
- RPS6KB1 (ribosomal protein S6 kinase B1): ISO from PID; ISO PMID:11574531; ISO PMID:16885148
- MLST8 (MTOR associated protein MLST8): ISO from PID; ISO PMID:12718876
- TTI1 (TELO2 interacting protein 1): ISO PMID:22500797
- FKBP1A (FKBP prolyl isomerase 1A): ISO PMID:22500797
- RRAGB (Ras related GTP binding B): ISO from PID; ISO PMID:19339977
- PRR5 (proline rich 5): ISO from PID; ISO PMID:22500797
- LAMTOR1 (late endosomal/lysosomal adaptor, MAPK and MTOR activator 1): ISO PMID:24698685
- CASTOR1 (cytosolic arginine sensor for mTORC1 subunit 1): ISO PMID:27015302
- AKT1S1 (AKT1 substrate 1): ISO from PID; ISO PMID:19339977
- CXCL8 (C-X-C motif chemokine ligand 8): ISO PMID:26078356
- RPS6KB2 (ribosomal protein S6 kinase B2): ISO PMID:11574531; ISO PMID:16885148
- TSC1 (TSC complex subunit 1): ISO from PID; ISO PMID:16885148
- LAMTOR4 (late endosomal/lysosomal adaptor, MAPK and MTOR activator 4): ISO PMID:24698685
- WDR24 (WD repeat domain 24): ISO PMID:24698685
- MAPKAP1 (MAPK associated protein 1): ISO from PID; ISO PMID:19339977
- RRAGC (Ras related GTP binding C): ISO from PID; ISO PMID:19339977
- EIF4EBP1 (eukaryotic translation initiation factor 4E binding protein 1): ISO from PID; ISO PMID:16885148
- NPRL2 (NPR2 like, GATOR1 complex subunit): ISO PMID:24698685
- RICTOR (RPTOR independent companion of MTOR complex 2): ISO from PID; ISO PMID:16885148; ISO PMID:17110594
- PRR5L (proline rich 5 like): ISO PMID:22500797
- LAMTOR5 (late endosomal/lysosomal adaptor, MAPK and MTOR activator 5): ISO PMID:24698685
- NPRL3 (NPR3 like, GATOR1 complex subunit): ISO PMID:24698685
- TSC2 (TSC complex subunit 2): ISO from PID; ISO PMID:12869586; ISO PMID:16885148
- LPIN1 (lipin 1): ISO PMID:11792863
- LAMTOR2 (late endosomal/lysosomal adaptor, MAPK and MTOR activator 2): ISO PMID:24698685
- DEPTOR (DEP domain containing MTOR interacting protein): ISO from PID; ISO PMID:22500797
- SESN2 (sestrin 2): ISO PMID:27076075
- WDR59 (WD repeat domain 59): ISO PMID:24698685
- FLCN (folliculin): ISO PMID:27076075
- FNIP2 (folliculin interacting protein 2): ISO PMID:27076075

Genes annotated directly: ISO from PID (51):
- YWHAH (tyrosine 3-monooxygenase/tryptophan 5-monooxygenase activation protein eta)
- SFN (stratifin)
- LOC103227202 (SCO-spondin)
- HRAS (HRas proto-oncogene, GTPase)
- AKT1 (AKT serine/threonine kinase 1)
- YY1 (YY1 transcription factor)
- ULK2 (unc-51 like autophagy activating kinase 2)
- EIF4B (eukaryotic translation initiation factor 4B)
- MAPK3 (mitogen-activated protein kinase 3)
- EEF2 (eukaryotic translation elongation factor 2)
- PML (PML nuclear body scaffold)
- PXN (paxillin)
- ULK1 (unc-51 like autophagy activating kinase 1)
- POLDIP3 (DNA polymerase delta interacting protein 3)
- RAC1 (Rac family small GTPase 1)
- PLD2 (phospholipase D2)
- EEF2K (eukaryotic elongation factor 2 kinase)
- YWHAB (tyrosine 3-monooxygenase/tryptophan 5-monooxygenase activation protein beta)
- EIF4E (eukaryotic translation initiation factor 4E)
- DDIT4 (DNA damage inducible transcript 4)
- IKBKB (inhibitor of nuclear factor kappa B kinase subunit beta)
- CYCS (cytochrome c, somatic)
- SREBF1 (sterol regulatory element binding transcription factor 1)
- MAP2K2 (mitogen-activated protein kinase kinase 2)
- MAP2K1 (mitogen-activated protein kinase kinase 1)
- YWHAE (tyrosine 3-monooxygenase/tryptophan 5-monooxygenase activation protein epsilon)
- PPARGC1A (PPARG coactivator 1 alpha)
- ATG13 (autophagy related 13)
- YWHAQ (tyrosine 3-monooxygenase/tryptophan 5-monooxygenase activation protein theta)
- MAPK1 (mitogen-activated protein kinase 1)
- YWHAG (tyrosine 3-monooxygenase/tryptophan 5-monooxygenase activation protein gamma)
- PDPK1 (3-phosphoinositide dependent protein kinase 1)
- IRS1 (insulin receptor substrate 1)
- PDCD4 (programmed cell death 4)
- NRAS (NRAS proto-oncogene, GTPase)
- BRAF (B-Raf proto-oncogene, serine/threonine kinase)
- PLD1 (phospholipase D1)
- PRKCA (protein kinase C alpha)
- RRN3 (RNA polymerase I transcription factor RRN3)
- LOC103240340 (serine/threonine-protein kinase Sgk1)
- RPS6KA1 (ribosomal protein S6 kinase A1)
- EIF4A1 (eukaryotic translation initiation factor 4A1)
- RB1CC1 (RB1 inducible coiled-coil 1)
- CCNE1 (cyclin E1)
- CDK2 (cyclin dependent kinase 2)
- BNIP3 (BCL2 interacting protein 3)
- YWHAZ (tyrosine 3-monooxygenase/tryptophan 5-monooxygenase activation protein zeta)
- CLIP1 (CAP-Gly domain containing linker protein 1)
- RAF1 (Raf-1 proto-oncogene, serine/threonine kinase)
- FBXW11 (F-box and WD repeat domain containing 11)
- RHOA (ras homolog family member A)

Identifier: PW:0000180
Parent terms: is a pathway pertinent to DNA replication and repair, cell cycle, maintenance of genomic integrity, RNA and protein biosynthesis; part of energy homeostasis pathway
